Exchange and demand reactions in Pedobacter agri PB92
Subsystem of EMBL GEMs Pedobacter agri PB92, a genome-scale metabolic model of Pedobacter agri PB92. It holds 160 reactions.

Boundary reactions, extracellular space, both ways: (S)-Propane-1,2-diol; D-Glucose; H2O; 1,4-alpha-D-glucan; H+; 2-Phosphoglycolate; L-Leucine; L-alanine-D-glutamate-meso-2,6-diaminoheptanedioate; 4-Aminobenzoate; 4-Hydroxy-L-threonine; Chloride; L-alanine-D-glutamate-meso-2,6-diaminoheptanedioate-D-alanine; 5-Dehydro-D-gluconate; Dextrin; L-Arabinose; L Arabinitol; Acetaldehyde; Acetate; Phosphate; Adenosine; Inosine; Ammonium; 2-Oxoglutarate; L-Malate; D-Alanyl-D-alanine; L-Asparagine; D-Alanine; L-Glutamine; L-Threonine; L-Arginine; Cys-Gly; Maltose; Amylose (n=300 repeat units, alpha-1,4-glc); D Arabinose; Fe3+; Ornithine; L-Aspartate; Arsenite; Arsenate; Potassium; L-Proline; Cellobiose; Methanol; Butyrate (n-C4:0); Calcium; Magnesium; Mn2+; Co2+; Zinc; Succinate; Formate; Cold adapted KDO(2)-lipid (A); Oxalate; CO2; Coenzyme A; Cu2+; O2; L-Glutamate; Cytidine; Diacetyl; Deoxyadenosine; Deoxyinosine; Deoxycytidine; Dodecanoate (n-C12:0); Deoxyguanosine; Deoxyuridine; D-Galacturonate; Hexadecanoate (n-C16:0); Hexadecenoate (n-C16:1); Octadecanoate (n-C18:0); Octadecenoate (n-C18:1); Tetradecanoate (n-C14:0); Ethanol; H2; Fe2+; Formamide; D-Fructose; L-Fucose; Fumarate; D-Glucose 1-phosphate; Sn-Glycero-3-phosphoethanolamine; Glycerophosphoglycerol; Alpha-D-Galactose 1-phosphate; D-Galactose; D-Galactarate; Reduced glutathione; D-Gluconate; D-Glucuronate; Beta-1,3/1,4-glucan (Barley, n=6, Glc beta1->3,4 Glc); Beta-1,3/1,4-glucan (Barley, n=4, Glc beta1->3,4 Glc); D-Glyceraldehyde; Glycine betaine; Glycogen (n=1500 repeat units) (glc alpha 1,4/6 glc); Glycerol; Guanosine; Oxidized glutathione; Hydrogen peroxide; Guanine; Hydrogen sulfide; Protoheme; Hexanesulfonate; L-Homoserine; 4-Hydroxyphenylacetate; Hypoxanthine; Taurine; L-Idonate; L-Isoleucine; Indole; Myo-Inositol; KDO(2)-lipid IV(A); Lactose; Laminaribiose; Laminarin (n=30 repeat units, beta -1,3 glc); L-Lyxose; Mannotetraose; Two linked disacharide pentapeptide murein units (uncrosslinked, middle of chain); Two disacharide linked murein units, pentapeptide crosslinked tetrapeptide (A2pm->D-ala) (middle of chain); Two disacharide linked murein units, pentapeptide corsslinked tripeptide (A2pm->A2pm) (middle of chain); Three linked disacharide pentapeptide murein units (uncrosslinked, middle of chain); Three disacharide linked murein units (pentapeptide crosslinked tetrapeptide (A2pm->D-ala) tetrapeptide corsslinked tetrapeptide (A2pm->D-ala)) (middle of chain); Molybdate; Undecaprenyl-diphospho-N-acetylmuramoyl-(N-acetylglucosamine)-L-ala-D-glu-meso-2,6-diaminopimeloyl-D-ala-D-ala; Undecaprenyl diphosphate; NMN; Nitrite; Nitrate; Uridine; Oxaloacetate; Undecaprenyl diphosphate galactose-rhamnose-mannose-abequose-acetyl; Phenylacetic acid; Propionate (n-C3:0); Putrescine; Pyruvate; Sulfate; L-Valine; Raffinose; Ribitol; Spermidine; Urea; L-Rhamnose; Salmochelin-S4-Fe-III; Salmochelin-S4; Shikimate; Sulfur; Tetrathionate; Thiamin; Thymidine; Toluene; Trehalose; Thiosulfate.

Boundary reactions, extracellular space, both ways: Tetradecenoate (n-C14:1); Undecaprenyl phosphate; Xanthosine; Xylotriose; D-Xylose; Xylobiose.

Boundary reactions, cytosol, leaves the system: 5'-deoxyribose; Lipoate (protein bound); Molybdate; Siroheme.